Lipid IV(A) biosynthesis in Helicobacter ganmani

Class: Glycolipid biosynthesis. Proteins placed by automatic annotation (unreviewed entries).

Sub-pathway: lipid IV(A) from (3R)-3-hydroxytetradecanoyl-[acyl-carrier-protein] and UDP-N-acetyl-alpha-D-glucosamine
Step 1 of 6: acyl-[acyl-carrier-protein]--UDP-N-acetylglucosamine O-acyltransferase (EC 2.3.1.129). Genes: lpxA (CQA43_02515, A0A3D8IFE6)
  a (3R)-hydroxyacyl-[ACP] + UDP-N-acetyl-alpha-D-glucosamine = a UDP-3-O-[(3R)-3-hydroxyacyl]-N-acetyl-alpha-D-glucosamine + holo-[ACP] [RHEA:67812]
Step 2 of 6: UDP-3-O-acyl-N-acetylglucosamine deacetylase (EC 3.5.1.108). Genes: lpxC (CQA43_07360, A0A3D8IAC1)
  a UDP-3-O-[(3R)-3-hydroxyacyl]-N-acetyl-alpha-D-glucosamine + H2O = a UDP-3-O-[(3R)-3-hydroxyacyl]-alpha-D-glucosamine + acetate [RHEA:67816]
Step 6 of 6: tetraacyldisaccharide 4'-kinase (EC 2.7.1.130). Genes: lpxK (CQA43_04575, A0A3D8IE72)
  a lipid A disaccharide + ATP = a lipid IVA + ADP + H(+) [RHEA:67840]
